Thiamine diphosphate biosynthesis in Heliobacterium mobile

Class: Cofactor biosynthesis. Proteins placed by automatic annotation (unreviewed entries).

Sub-pathway: 4-methyl-5-(2-phosphoethyl)-thiazole from 5-(2-hydroxyethyl)-4-methylthiazole
Step 1 of 1: hydroxyethylthiazole kinase (EC 2.7.1.50). Genes: thiM (GJ688_07050, A0A6I3SIU0)
  5-(2-hydroxyethyl)-4-methylthiazole + ATP = 4-methyl-5-(2-phosphooxyethyl)-thiazole + ADP + H(+) [RHEA:24212]

Sub-pathway: thiamine phosphate from 4-amino-2-methyl-5-diphosphomethylpyrimidine and 4-methyl-5-(2-phosphoethyl)-thiazole
Step 1 of 1: thiamine phosphate synthase (EC 2.5.1.3). Genes: thiE (GJ688_07045, A0A6I3SIX5)
  4-methyl-5-(2-phosphooxyethyl)-thiazole + 4-amino-2-methyl-5-(diphosphooxymethyl)pyrimidine + H(+) = thiamine phosphate + diphosphate [RHEA:22328]
  2-[(2R,5Z)-2-carboxy-4-methylthiazol-5(2H)-ylidene]ethyl phosphate + 4-amino-2-methyl-5-(diphosphooxymethyl)pyrimidine + 2 H(+) = thiamine phosphate + CO2 + diphosphate [RHEA:47844]
  2-(2-carboxy-4-methylthiazol-5-yl)ethyl phosphate + 4-amino-2-methyl-5-(diphosphooxymethyl)pyrimidine + 2 H(+) = thiamine phosphate + CO2 + diphosphate [RHEA:47848]
Step 1 of 1: thiamine phosphate synthase (EC 2.5.1.3). Genes: thiE (GJ688_09220, A0A6I3SJU6)
  2-(2-carboxy-4-methylthiazol-5-yl)ethyl phosphate + 4-amino-2-methyl-5-(diphosphooxymethyl)pyrimidine + 2 H(+) = thiamine phosphate + CO2 + diphosphate [RHEA:47848]
  2-[(2R,5Z)-2-carboxy-4-methylthiazol-5(2H)-ylidene]ethyl phosphate + 4-amino-2-methyl-5-(diphosphooxymethyl)pyrimidine + 2 H(+) = thiamine phosphate + CO2 + diphosphate [RHEA:47844]
  4-methyl-5-(2-phosphooxyethyl)-thiazole + 4-amino-2-methyl-5-(diphosphooxymethyl)pyrimidine + H(+) = thiamine phosphate + diphosphate [RHEA:22328]

Sub-pathway: thiamine diphosphate from thiamine phosphate
Step 1 of 1: thiamine-phosphate kinase (EC 2.7.4.16). Genes: thiL (GJ688_07040, A0A6I3SIM8)
  thiamine phosphate + ATP = thiamine diphosphate + ADP [RHEA:15913]

Not placed at a step:
Member: phosphomethylpyrimidine synthase (EC 4.1.99.17). Genes: thiC (GJ688_07055, A0A6I3SJE9)
  5-amino-1-(5-phospho-beta-D-ribosyl)imidazole + S-adenosyl-L-methionine = 4-amino-2-methyl-5-(phosphooxymethyl)pyrimidine + CO + 5'-deoxyadenosine + formate + L-methionine + 3 H(+) [RHEA:24840]
Member: thiazole synthase (EC 2.8.1.10). Genes: thiG (GJ688_00875, A0A6I3SF39)
  [ThiS sulfur-carrier protein]-C-terminal-Gly-aminoethanethioate + 2-iminoacetate + 1-deoxy-D-xylulose 5-phosphate = [ThiS sulfur-carrier protein]-C-terminal Gly-Gly + 2-[(2R,5Z)-2-carboxy-4-methylthiazol-5(2H)-ylidene]ethyl phosphate + 2 H2O + H(+) [RHEA:26297]
